Organism: Cottoperca gobio. Proteins placed by automatic annotation (unreviewed entries).

Sub-pathway: glutaryl-CoA from L-lysine
Step 1 of 6: saccharopine dehydrogenase (NADP(+), L-lysine-forming) (EC 1.5.1.8); saccharopine dehydrogenase (NAD(+), L-glutamate-forming) (EC 1.5.1.9). Genes: aass (A0A6J2PTL7)
  L-saccharopine + NADP(+) + H2O = L-lysine + 2-oxoglutarate + NADPH + H(+) [RHEA:19373]
  L-saccharopine + NAD(+) + H2O = (S)-2-amino-6-oxohexanoate + L-glutamate + NADH + H(+) [RHEA:24520]

Not placed at a step:
Other members. Genes: LOC115003831 (A0A6J2P8Q5), dlst (A0A6J2S5W8)

Pathway: L-lysine degradation via saccharopine pathway (amino-acid degradation) in Cottoperca gobio.
